Carbohydrate-active enzymes of one genome, by CAZy family (locus or protein name [GenBank protein]).
Glycoside Hydrolases (GH) in 39 proteins; GlycosylTransferases (GT) in 50 proteins; Carbohydrate Esterases (CE) in 20 proteins; Carbohydrate-Binding Modules (CBM) in 6 proteins

GH1
  ACEWX3_05290 [XGR62040.1]
GH3
  ACEWX3_26900 [XGR60892.1]
  ACEWX3_26645 [XGR60845.1]
GH4
  ACEWX3_21500 [XGR59910.1]
GH6
  ACEWX3_00695 [XGR61235.1]
GH13
  ACEWX3_09430 [XGR62790.1]
  ACEWX3_14505 [XGR58639.1]
  ACEWX3_17070 (fragment) [XGR59099.1]
  ACEWX3_15960 (TreY) [XGR58896.1]
  ACEWX3_01215 (TreS) [XGR61329.1]
GH15
  ACEWX3_10930 [XGR63053.1]
  ACEWX3_26175 [XGR60755.1]
  ACEWX3_11125 [XGR63086.1]
GH16
  ACEWX3_16440 [XGR58983.1]
  ACEWX3_16175 [XGR58935.1]
  ACEWX3_26315 [XGR64019.1]
GH18+CBM2+CBM2+GH5
  ACEWX3_12300 [XGR63287.1]
GH57
  ACEWX3_19130 [XGR59470.1]
GH63
  ACEWX3_00145 [XGR61129.1]
GH65
  ACEWX3_20280 (OtsB) [XGR59682.1]
  ACEWX3_01155 [XGR64055.1]
GH76
  ACEWX3_25985 [XGR60720.1]
GH77
  ACEWX3_14940 (MalQ) [XGR58720.1]
GH178
  ACEWX3_01265 [XGR61338.1]
GH183
  ACEWX3_02235 [XGR63653.1]
  ACEWX3_03970 [XGR61797.1]
  ACEWX3_11625 [XGR63798.1]
GHnc
  ACEWX3_06435 [XGR62239.1]
  ACEWX3_08730 [XGR62667.1]
  ACEWX3_10815 [XGR63031.1]
  ACEWX3_07580 [XGR62445.1]
  ACEWX3_06315 [XGR62218.1]
  ACEWX3_18585 [XGR59376.1]
  ACEWX3_00420 [XGR64048.1]
GT1
  ACEWX3_21905 [XGR63950.1]
  ACEWX3_17640 [XGR59201.1]
  ACEWX3_07015 [XGR62343.1]
GT2
  ACEWX3_21155 [XGR59844.1]
  ACEWX3_01560 [XGR61394.1]
  ACEWX3_16435 [XGR58982.1]
  ACEWX3_00735 [XGR61243.1]
  ACEWX3_23275 (MftF) [XGR60234.1]
  ACEWX3_22375 [XGR60069.1]
  ACEWX3_21315 [XGR59873.1]
  ACEWX3_13510 [XGR63510.1]
  ACEWX3_24815 [XGR60509.1]
  ACEWX3_09030 [XGR62720.1]
  ACEWX3_01700 [XGR64066.1]
  ACEWX3_23175 [XGR60216.1]
  ACEWX3_16450 [XGR58985.1]
  ACEWX3_16455 [XGR58986.1]
GT4
  ACEWX3_01255 [XGR61336.1]
  ACEWX3_26960 [XGR60899.1]
  ACEWX3_22280 [XGR60052.1]
  ACEWX3_24595 [XGR60470.1]
  ACEWX3_12095 [XGR63806.1]
  ACEWX3_24255 [XGR63983.1]
  ACEWX3_25125 (MshA) [XGR60564.1]
  ACEWX3_19135 [XGR63917.1]
  ACEWX3_17000 [XGR63881.1]
  ACEWX3_14360 [XGR58611.1]
  ACEWX3_15080 [XGR58747.1]
  ACEWX3_08660 (GlgA) [XGR62654.1]
GT20
  ACEWX3_03910 [XGR61786.1]
GT28
  ACEWX3_12230 (MurG) [XGR63810.1]
GT35
  ACEWX3_23710 [XGR63977.1]
  ACEWX3_09435 (GlgP) [XGR62791.1]
GT39
  ACEWX3_06280 [XGR63720.1]
GT51
  ACEWX3_00200 [XGR61140.1]
  ACEWX3_02510 (Pona2) [XGR61548.1]
GT53
  ACEWX3_01640 [XGR61409.1]
  ACEWX3_24855 [XGR60516.1]
  ACEWX3_01645 [XGR64064.1]
  ACEWX3_01635 [XGR61408.1]
GT81
  ACEWX3_08640 [XGR62650.1]
GT85
  ACEWX3_01650 [XGR61410.1]
GT87
  ACEWX3_08425 [XGR62611.1]
  ACEWX3_12130 [XGR63257.1]
GT89
  ACEWX3_01575 (ZomB) [XGR61397.1]
GT119
  ACEWX3_12225 (FtsW) [XGR63274.1]
  ACEWX3_27965 [XGR61084.1]
GTnc
  ACEWX3_24750 [XGR60498.1]
  ACEWX3_22370 (fragment) [XGR60068.1]
  ACEWX3_14395 [XGR58617.1]
CE1
  ACEWX3_01585 [XGR64063.1]
  ACEWX3_14515 [XGR58641.1]
  ACEWX3_20040 [XGR59636.1]
  ACEWX3_01580 [XGR61398.1]
  ACEWX3_14005 [XGR63600.1]
  ACEWX3_23730 [XGR63978.1]
CE4
  ACEWX3_27930 [XGR64041.1]
  ACEWX3_18375 (PuuE) [XGR59337.1]
  ACEWX3_07940 [XGR63736.1]
CE5
  ACEWX3_22740 [XGR63964.1]
  ACEWX3_22730 [XGR63963.1]
  ACEWX3_00965 [XGR61284.1]
  ACEWX3_26650 [XGR60846.1]
  ACEWX3_13775 [XGR63558.1]
  ACEWX3_15520 [XGR63857.1]
  ACEWX3_22735 [XGR60133.1]
  ACEWX3_14705 [XGR58676.1]
  ACEWX3_00895 [XGR61273.1]
CE14
  ACEWX3_08490 (MshB) [XGR62623.1]
  ACEWX3_07870 (McA) [XGR62503.1]
CBM22+CBM22
  ACEWX3_07550 [XGR62439.1]
CBM48+GH13
  ACEWX3_15955 (GlgX) [XGR58895.1]
  ACEWX3_15965 (TreZ) [XGR58897.1]
  ACEWX3_09425 (GlgB) [XGR62789.1]
  ACEWX3_01225 (GlgX) [XGR64059.1]

This is Mycobacterium sp. G7A2.